Molybdopterin biosynthesis in Xaviernesmea oryzae

Class: Cofactor biosynthesis. Proteins placed by automatic annotation (unreviewed entries).

Member: molybdopterin synthase (EC 2.8.1.12). Genes: BJF93_16835 (A0A1Q9ASW7)
  2 [molybdopterin-synthase sulfur-carrier protein]-C-terminal-Gly-aminoethanethioate + cyclic pyranopterin phosphate + H2O = molybdopterin + 2 [molybdopterin-synthase sulfur-carrier protein]-C-terminal Gly-Gly + 2 H(+) [RHEA:26333]
Member: molybdopterin molybdotransferase (EC 2.10.1.1). Genes: BJF93_09400 (A0A1Q9AWI8)
  adenylyl-molybdopterin + molybdate = Mo-molybdopterin + AMP + H(+) [RHEA:35047]
Member: GTP 3',8-cyclase (EC 4.1.99.22). Genes: moaA (BJF93_00385, A0A1Q9B0E0)
  GTP + AH2 + S-adenosyl-L-methionine = (8S)-3',8-cyclo-7,8-dihydroguanosine 5'-triphosphate + 5'-deoxyadenosine + L-methionine + A + H(+) [RHEA:49576]
Member: cyclic pyranopterin monophosphate synthase (EC 4.6.1.17). Genes: moaC (BJF93_09405, A0A1Q9AWI4)
  (8S)-3',8-cyclo-7,8-dihydroguanosine 5'-triphosphate = cyclic pyranopterin phosphate + diphosphate [RHEA:49580]
Other members. Genes: BJF93_18045 (A0A1Q9ATH3)
